Glycerophospholipid metabolism in Gloeothece citriformis PCC 7424

Class: Membrane lipid metabolism. Proteins placed by automatic annotation (unreviewed entries).

Member: glycerol-3-phosphate dehydrogenase [NAD(P)(+)] (EC 1.1.1.94); glycerol-3-phosphate dehydrogenase (NAD(+)) (EC 1.1.1.8). Genes: gpsA (PCC7424_1190, B7K772)
  sn-glycerol 3-phosphate + NAD(+) = dihydroxyacetone phosphate + NADH + H(+) [RHEA:11092]
  sn-glycerol 3-phosphate + NADP(+) = dihydroxyacetone phosphate + NADPH + H(+) [RHEA:11096]
